# Protein homeostasis > protein quality control > ribosome-associated chaperone activities > co-chaperone (Jjj1)

Organism: Glycine max
Source: MapMan bin assignment (MapMan store resource 533)

Genes assigned to this bin (2):
- LOC100788305 (DNAJ protein JJJ1 homolog)
- LOC100795949 (DNAJ protein JJJ1 homolog)

Identifier: 19.1.2.2
Parent bin: Protein homeostasis > protein quality control > ribosome-associated chaperone activities
